Organism: Streptomyces antnestii. Proteins placed by automatic annotation (unreviewed entries).

Sub-pathway: 2-hydroxy-3-oxobutyl phosphate from D-ribulose 5-phosphate
Step 1 of 1: 3,4-dihydroxy-2-butanone-4-phosphate synthase (EC 4.1.99.12); GTP cyclohydrolase II (EC 3.5.4.25). Genes: ribBA (EOT10_14430, A0A3S2WK70)
  D-ribulose 5-phosphate = (2S)-2-hydroxy-3-oxobutyl phosphate + formate + H(+) [RHEA:18457]
  GTP + 4 H2O = 2,5-diamino-6-hydroxy-4-(5-phosphoribosylamino)-pyrimidine + formate + 2 phosphate + 3 H(+) [RHEA:23704]

Sub-pathway: 5-amino-6-(D-ribitylamino)uracil from GTP
Step 2 of 4: diaminohydroxyphosphoribosylaminopyrimidine deaminase (EC 3.5.4.26); 5-amino-6-(5-phosphoribosylamino)uracil reductase (EC 1.1.1.193). Genes: EOT10_05425 (A0A3S2Z2L5)
  2,5-diamino-6-hydroxy-4-(5-phosphoribosylamino)-pyrimidine + H2O + H(+) = 5-amino-6-(5-phospho-D-ribosylamino)uracil + NH4(+) [RHEA:21868]
  5-amino-6-(5-phospho-D-ribitylamino)uracil + NADP(+) = 5-amino-6-(5-phospho-D-ribosylamino)uracil + NADPH + H(+) [RHEA:17845]

Sub-pathway: riboflavin from 2-hydroxy-3-oxobutyl phosphate and 5-amino-6-(D-ribitylamino)uracil
Step 1 of 2: 6,7-dimethyl-8-ribityllumazine synthase (EC 2.5.1.78). Genes: ribH (EOT10_14435, A0A3S2VYC1)
  (2S)-2-hydroxy-3-oxobutyl phosphate + 5-amino-6-(D-ribitylamino)uracil = 6,7-dimethyl-8-(1-D-ribityl)lumazine + phosphate + 2 H2O + H(+) [RHEA:26152]

Pathway: riboflavin biosynthesis (cofactor biosynthesis) in Streptomyces antnestii.
